MapMan bin: External stimuli response > drought > stomatal closure signalling > calcium sensor (CAS)
Species: Beta vulgaris subsp. vulgaris
Database: MapMan bin assignment (MapMan store resource 534)
Identifier: 26.5.1.2
Parent bin: External stimuli response > drought > stomatal closure signalling

Genes assigned to this bin (1):
- bv5_127120_xqhw
